Organism: Homo sapiens
Evidence: text mining, prediction, high-throughput screens or automatic expansion of pathway diagrams; not curated as such by hand

Text-mined or predicted regulation:
- Transcription factors without a cited paper, each regulates transcription of [this gene product]: AHR, ATF2, BCL11A, BHLHE22, BHLHE40, ELF1, ELF3, ESRRA, ETV1, FOS, FOSL2, FOXO1, GABPA, GATA1, GRHL2, HIF1A, HNF1B, HSF1, IRF1, IRF4, KLF4, KLF6, MAF, MAFK, MAX, MEF2A, MEF2C, MEIS1, MITF, MYB, MYC, MYOD1, NFE2, NFIC, NR3C1, NR4A1, PAX5, PBX3, PGR, POU2F2, RBPJ, RELA, RELB, RUNX2, RXRA, SMAD3, SP1, SPIB, STAT3, TBX21, TCF12, TCF3, TEAD1, TERF1, TERF2, TFAP4, TP53, VDR, YY1, ZBED1, ZEB1, ZNF197, ZNF207, ZNF644, ZNF750, ZNF92 [ReMap, DoRothEA confidence D]; BATF, CEBPB, FLI1, LYL1, RUNX3, STAT5B [ARACNe-GTEx, ReMap, DoRothEA confidence C]; CEBPA, CTCF, TAL1, TFAP2C [PAZAR, ReMap, DoRothEA confidence B]; EBF1, ERG, STAT5A, TCF7, TEAD4 [HOCOMOCO, ReMap, DoRothEA confidence C]; EGR1, ESR1, FOXA1, GATA2, GATA3, HNF4A, SOX2 [PAZAR, DoRothEA confidence D]; ETS1 [HOCOMOCO, PAZAR, DoRothEA confidence C]; NFKB2, TP73 [HOCOMOCO, JASPAR, ReMap, DoRothEA confidence C]; RUNX1 [JASPAR, PAZAR, ReMap, DoRothEA confidence B]; SPI1 [ARACNe-GTEx, PAZAR, ReMap, DoRothEA confidence B]; STAT1 [HOCOMOCO, JASPAR, PAZAR, ReMap, DoRothEA confidence B]; TEAD2 [ARACNe-GTEx, JASPAR, ReMap, DoRothEA confidence B]; TP63 [JASPAR, ReMap, DoRothEA confidence C]

Target: RIN3
Identifier: Q8TB24
Protein name: Ras and Rab interactor 3